L-histidine biosynthesis in [Pantoea] beijingensis

Class: Amino-acid biosynthesis. Proteins placed by automatic annotation (unreviewed entries).

Sub-pathway: L-histidine from 5-phospho-alpha-D-ribose 1-diphosphate
Step 1 of 9: ATP phosphoribosyltransferase (EC 2.4.2.17). Genes: hisG (ED28_14925, A0A443IAP7)
  1-(5-phospho-beta-D-ribosyl)-ATP + diphosphate = 5-phospho-alpha-D-ribose 1-diphosphate + ATP [RHEA:18473]
Step 3 of 9: phosphoribosyl-AMP cyclohydrolase (EC 3.5.4.19); phosphoribosyl-ATP diphosphatase (EC 3.6.1.31). Genes: hisI (ED28_14890, A0A443IB25)
  1-(5-phospho-beta-D-ribosyl)-5'-AMP + H2O = 1-(5-phospho-beta-D-ribosyl)-5-[(5-phospho-beta-D-ribosylamino)methylideneamino]imidazole-4-carboxamide [RHEA:20049]
  1-(5-phospho-beta-D-ribosyl)-ATP + H2O = 1-(5-phospho-beta-D-ribosyl)-5'-AMP + diphosphate + H(+) [RHEA:22828]
Step 4 of 9: 1-(5-phosphoribosyl)-5-[(5-phosphoribosylamino)methylideneamino]imidazole-4-carboxamide isomerase (EC 5.3.1.16). Genes: hisA (ED28_14900, A0A443IBC7)
  1-(5-phospho-beta-D-ribosyl)-5-[(5-phospho-beta-D-ribosylamino)methylideneamino]imidazole-4-carboxamide = 5-[(5-phospho-1-deoxy-D-ribulos-1-ylimino)methylamino]-1-(5-phospho-beta-D-ribosyl)imidazole-4-carboxamide [RHEA:15469]
Step 5 of 9: imidazole glycerol-phosphate synthase (EC 4.3.2.10). Genes: hisF (ED28_14895, A0A443IBC8)
  5-[(5-phospho-1-deoxy-D-ribulos-1-ylimino)methylamino]-1-(5-phospho-beta-D-ribosyl)imidazole-4-carboxamide + L-glutamine = D-erythro-1-(imidazol-4-yl)glycerol 3-phosphate + 5-amino-1-(5-phospho-beta-D-ribosyl)imidazole-4-carboxamide + L-glutamate + H(+) [RHEA:24793]
Step 5 of 9: imidazole glycerol-phosphate synthase (EC 4.3.2.10); glutaminase (EC 3.5.1.2). Genes: hisH (ED28_14905, A0A443IAL1)
  5-[(5-phospho-1-deoxy-D-ribulos-1-ylimino)methylamino]-1-(5-phospho-beta-D-ribosyl)imidazole-4-carboxamide + L-glutamine = D-erythro-1-(imidazol-4-yl)glycerol 3-phosphate + 5-amino-1-(5-phospho-beta-D-ribosyl)imidazole-4-carboxamide + L-glutamate + H(+) [RHEA:24793]
  L-glutamine + H2O = L-glutamate + NH4(+) [RHEA:15889]
Step 6 of 9: imidazoleglycerol-phosphate dehydratase (EC 4.2.1.19); histidinol-phosphatase (EC 3.1.3.15). Genes: hisB (ED28_14910, A0A443IAT7)
  D-erythro-1-(imidazol-4-yl)glycerol 3-phosphate = 3-(imidazol-4-yl)-2-oxopropyl phosphate + H2O [RHEA:11040]
  L-histidinol phosphate + H2O = L-histidinol + phosphate [RHEA:14465]
Step 7 of 9: histidinol-phosphate transaminase (EC 2.6.1.9). Genes: hisC (ED28_14915, A0A443IB36)
  L-histidinol phosphate + 2-oxoglutarate = 3-(imidazol-4-yl)-2-oxopropyl phosphate + L-glutamate [RHEA:23744]
Step 9 of 9: histidinol dehydrogenase (EC 1.1.1.23). Genes: hisD (ED28_14920, A0A443IAG4)
  L-histidinol + 2 NAD(+) + H2O = L-histidine + 2 NADH + 3 H(+) [RHEA:20641]
